A KEGG organism pathway
Organism: Pseudomonas mosselii (Prokaryotes > Bacteria > other Gammaproteobacteria > Pseudomonas)
Derived from the reference map by orthology, which does not show that the pathway is active here.
Only part of this genome's gene assignments is listed here.

Reactions
* L-4-Hydroxyphenylglycine + L-Arginine + L-Serine => Nocardicin G. 5 ATP + 3 L-4-Hydroxyphenylglycine + L-Arginine + L-Serine + H2O <=> 5 AMP + 5 Diphosphate + Nocardicin G + L-4-Hydroxyphenylglycyl-L-arginine (R10880). Catalysed by MbtH protein: CLJ08_23705.
* (2S,4S)-4-Hydroxy-2,3,4,5-tetrahydrodipicolinate => 2,3,4,5-Tetrahydrodipicolinate. 2,3,4,5-Tetrahydrodipicolinate + NAD+ + H2O <=> (2S,4S)-4-Hydroxy-2,3,4,5-tetrahydrodipicolinate + NADH + H+ (R04198, EC 1.17.1.8). Catalysed by 4-hydroxy-tetrahydrodipicolinate reductase: CLJ08_09590.
* (2S,4S)-4-Hydroxy-2,3,4,5-tetrahydrodipicolinate => 2,3,4,5-Tetrahydrodipicolinate. 2,3,4,5-Tetrahydrodipicolinate + NADP+ + H2O <=> (2S,4S)-4-Hydroxy-2,3,4,5-tetrahydrodipicolinate + NADPH + H+ (R04199, EC 1.17.1.8). Catalysed by 4-hydroxy-tetrahydrodipicolinate reductase: CLJ08_09590.

Other genes on the map
* asd (CLJ08_04555): aspartate-semialdehyde dehydrogenase [K00133; EC 1.2.1.11]

The pathway described above: Monobactam biosynthesis - Pseudomonas mosselii
KEGG pathway pmol00261
Class: Metabolism > Biosynthesis of other secondary metabolites
